L-arginine biosynthesis in Larkinella arboricola

Class: Amino-acid biosynthesis. Proteins placed by automatic annotation (unreviewed entries).

Sub-pathway: N(2)-acetyl-L-ornithine from L-glutamate
Step 2 of 4: acetylglutamate kinase (EC 2.7.2.8). Genes: argB (LX87_03372, A0A327WTI6)
  N-acetyl-L-glutamate + ATP = N-acetyl-L-glutamyl 5-phosphate + ADP [RHEA:14629]
Step 3 of 4: N-acetyl-gamma-glutamyl-phosphate reductase (EC 1.2.1.38). Genes: argC (LX87_02544, A0A327WWF3)
  N-acetyl-L-glutamate 5-semialdehyde + phosphate + NADP(+) = N-acetyl-L-glutamyl 5-phosphate + NADPH + H(+) [RHEA:21588]

Sub-pathway: carbamoyl phosphate from bicarbonate
Step 1 of 1: carbamoyl-phosphate synthase (glutamine-hydrolyzing) (EC 6.3.5.5). Genes: carA (LX87_00079, A0A327X4Y5)
  hydrogencarbonate + L-glutamine + 2 ATP + H2O = carbamoyl phosphate + L-glutamate + 2 ADP + phosphate + 2 H(+) [RHEA:18633]
  L-glutamine + H2O = L-glutamate + NH4(+) [RHEA:15889]

Sub-pathway: L-arginine from L-ornithine and carbamoyl phosphate
Step 3 of 3: argininosuccinate lyase (EC 4.3.2.1). Genes: argH (LX87_02410, A0A327X3H3)
  2-(N(omega)-L-arginino)succinate = fumarate + L-arginine [RHEA:24020]

Not placed at a step:
Member: N-succinylornithine carbamoyltransferase (EC 2.1.3.11). Genes: argF' (LX87_03371, A0A327WT09)
  N(2)-succinyl-L-ornithine + carbamoyl phosphate = N(2)-succinyl-L-citrulline + phosphate + H(+) [RHEA:25884]
Other members. Genes: LX87_02542 (A0A327WWU2)
